pyridoxal 5'-phosphate salvage pathway

Organism: Populus trichocarpa
Source: PoplarCyc Gramene table (computationally predicted pathway/genome database)

Identifier: PLPSAL-PWY
Synonyms: vitamin B6 salvage I
Pathway class: Vitamin B6 Biosynthesis
Evidence in the reference record: experimental

Summary (from the reference record of this pathway):
General background: Vitamin B6 (VB6) exists in various forms such as the vitamers pyridoxal, pyridoxine and pyridoxamine from which the corresponding phosphorylated derivatives are formed. The active form of vitamin B6, i.e. pyridoxal 5'-phosphate (PLP) is metabolized via two pathways, the de novo biosynthetic pathway and the salvage pathway (this pathway) [PMID 16157873] [PMID 17512961]. VB6 is of essential importance for the survival of any organism as it acts as coenzyme for many enzymes (e.g. transaminases, decarboxylases, dehydratases, racemases) involved in the metabolism of amino acids [PMID 2192609]. In addition, VB6 has been shown to possess a perceived anti-oxidative property which biological significance however remains to be determined [PMID 10687384]. Animals do not have the metabolic ability to biosynthesize VB6 and have to intake the vitamin in their diet. It has been a subject of research to evaluate the evolution of the biosynthesis of vitamin B6 and derivatives in eubacteria, archaebacteria, and eukaryotes indicating the dynamic nature of this pathway, retention of enzymes/reactions involved in the interconversion of a range of vitamers [PMID 10024608] and the resulting differentiation of heterotrophy among the various species [PMID 15483325]. About the pathway: The pyridoxal 5'-phosphate salvage pathway comprises two main reactions catalyzed by pyridoxal kinase (PK) and pyridoxine 5'-phosphate oxidase (PPOX). The former enzyme catalyzes the transfer of a phosphate group from ATP to the 5-hydroxyl group of the B6 vitamers pyridoxal, pyridoxine and pyridoxamine, hence creating either the final pyridoxal 5'-phosphate (PLP) or the phosphorylated intermediates of pyridoxine and pyridoxamine. The enzyme has been isolated from and partially characterized in Arabidopsis thaliana being shown a close similarity to the structure of the mammalian counterpart enzyme [PMID 12244454]. In addition, pyridoxal kinase from Arabidopsis also was shown to contribute to the regulation of Na(+) and K(+) homeostasis [PMID 11910005] and root hair development in Arabidopsis [PMID 12068103]. The 5'-phosphorylated intermediates of pyridoxine and pyridoxamine are substrates for the bifunctional pyridoxine (pyridoxamine) 5'-phosphate oxidase (PPOX) catalyzing their oxidative conversion to pyridoxal 5'-phosphate (PLP). Two isoforms of this enzyme had been partially purified and characterized from wheat expressing different preferences for either pyridoxine 5'- phosphate alone or for both pyridoxine and pyridoxamine 5'-phosphate [PMID 7138019]. The gene encoding PPOX has also been cloned from Arabidopsis, recombinant expressed and partially characterized. In contrary to pyridoxal kinase (PK) predicted to be a cytosolic protein [PMID 12068103] the gene encoding pyridoxine (pyridoxamine) 5'-phosphate oxidase carries a N-terminal plastidial targeting signal [PMID 17224143].

Reactions in order:
1. H+ + NADPH + pyridoxal <=> NADP+ + pyridoxine (EC 1.1.1.65; PYRIDOXINE-4-DEHYDROGENASE-RXN)
   no enzyme is linked to this step in the database
2. ATP + pyridoxine => H+ + ADP + pyridoxine 5'-phosphate (EC 2.7.1.35; PNKIN-RXN)
   no enzyme is linked to this step in the database
3. dioxygen + pyridoxine 5'-phosphate => hydrogen peroxide + pyridoxal 5'-phosphate (EC 1.4.3.5; PNPOXI-RXN)
   enzyme: pyridoxal 5'-phosphate synthase, encoded by GDPS-53169, GDPS-48764, GDPS-46775
4. ATP + pyridoxamine => H+ + ADP + pyridoxamine 5'-phosphate (EC 2.7.1.35; PYRAMKIN-RXN)
   enzyme: pyridoxal kinase, encoded by GDPS-46560, GDPS-46561
5. dioxygen + H2O + pyridoxamine 5'-phosphate => ammonium + hydrogen peroxide + pyridoxal 5'-phosphate (EC 1.4.3.5; PMPOXI-RXN)
   enzyme: pyridoxal 5'-phosphate synthase, encoded by GDPS-53169, GDPS-48764, GDPS-46775
6. pyridoxal + ATP => pyridoxal 5'-phosphate + H+ + ADP (EC 2.7.1.35; PYRIDOXKIN-RXN)
   enzyme: pyridoxal kinase, encoded by GDPS-46560, GDPS-46561

Genes (5): GDPS-53169, GDPS-48764, GDPS-46775, GDPS-46560, GDPS-46561
